Organism: Isobaculum melis. Proteins placed by automatic annotation (unreviewed entries).

Member: glucosamine-1-phosphate N-acetyltransferase (EC 2.3.1.157); UDP-N-acetylglucosamine diphosphorylase (EC 2.7.7.23). Genes: glmU (SAMN04488559_10823, A0A1H9SM80)
  alpha-D-glucosamine 1-phosphate + acetyl-CoA = N-acetyl-alpha-D-glucosamine 1-phosphate + CoA + H(+) [RHEA:13725]
  N-acetyl-alpha-D-glucosamine 1-phosphate + UTP + H(+) = UDP-N-acetyl-alpha-D-glucosamine + diphosphate [RHEA:13509]

Pathway: LPS lipid A biosynthesis (bacterial outer membrane biogenesis) in Isobaculum melis.
